Protein biosynthesis > ribosome biogenesis > large ribosomal subunit (LSU) > LSU proteome > component RPL11
Solanum lycopersicum, MapMan bin assignment (PLAZA 5.0)

Identifier: 17.1.2.1.11
Parent bin: Protein biosynthesis > ribosome biogenesis > large ribosomal subunit (LSU) > LSU proteome

Genes assigned to this bin (4):
Solyc12g010930.2, Solyc07g055230.4, Solyc02g086240.3, Solyc10g007980.3
